Drd2
Organism: Mus musculus (translated from human by orthology)
Identifier: P61168
Protein name: Dopamine receptor D2

Regulation collected from pathway and interaction resources:
Calm1 (Calmodulin-1) inhibits Drd2 [CA1, Cui2007, HINT, Wang; PMID 10926927, 16051151, 19632986, 28298427]
Flna acts on Drd2 [Cellinker, DIP, HINT, HPRD, MPPI; PMID 17215244, 11320256, 10692483, 11911837]
Ncs1 (Neuronal calcium sensor 1) inhibits Drd2 [BioGRID, HPRD, Lit-BM-17, SIGNOR; PMID 14709338, 12351722]
Cdk5 (Cyclin-dependent kinase 5) inhibits Drd2 [PhosphoSite, REACH, RLIMS-P, SIGNOR, iPTMnet; PMID 24391960]
Gnai2 (Guanine nucleotide-binding protein G(i) subunit alpha-2) acts on Drd2 [CellTalkDB, Cellinker, EMBRACE, Fantom5, HPRD, Ramilowski2015, iTALK; PMID 10978845]
Grk6 inhibits Drd2 [SIGNOR; PMID 26694375]
Oxtr (Oxytocin receptor) activates Drd2 [SIGNOR; PMID 27425032]
Prkca acts on Drd2 [PhosphoSite; PMID 17869243]
Tspan7 (Tetraspanin-7) inhibits Drd2 [SIGNOR; PMID 28223337]
Signalling regulators without a cited paper, each inhibits Drd2: Grk2 [Cui2007, Wang]
Signalling regulators without a cited paper, each activates Drd2: Th [HPMR, Wang]
Nfkb1 (Nuclear factor NF-kappa-B p105 subunit) induces transcription of Drd2 [ExTRI, NTNU.Curated, TRRUST, DoRothEA confidence D; PMID 17317773, 18354387]
Rela (Transcription factor p65) induces transcription of Drd2 [ExTRI, NTNU.Curated, TRRUST, DoRothEA confidence D; PMID 17317773, 18354387]
Egr1 (Early growth response protein 1) induces transcription of Drd2 [ExTRI, HOCOMOCO, NTNU.Curated, PAZAR, DoRothEA confidence C; PMID 12421350]
Klf11 (Krueppel-like factor 11) induces transcription of Drd2 [ExTRI, NTNU.Curated; PMID 22375010]
Rel induces transcription of Drd2 [ExTRI, GEREDB, NTNU.Curated; PMID 17317773]
Znf804a (Zinc finger protein 804A) induces transcription of Drd2 [ExTRI, NTNU.Curated; PMID 22384243]
Transcription factors without a cited paper, each induces transcription of Drd2: Sp1 [TFactS]
Phosphorylation at Ser228 by Prkca [PhosphoSite]
Phosphorylation at Ser229 by Prkca [PhosphoSite]
Phosphorylation at Ser321 by Cdk5 [PhosphoSite, REACH, RLIMS-P, SIGNOR; PMID 24391960]
Binding partners, no direction known: Adora2a [HINT, HPRD, IntAct, Lit-BM-17; PMID 12804599, 19632986, 23296780, 29568380, 34361094]; Drd2 [HINT, IntAct, Lit-BM-17; PMID 17706924, 18668123, 23624386, 23637801, 25979333, 28734930, 21184734]; Ppp1r9b [HINT, HPRD, Lit-BM-17, SPIKE; PMID 10391935, 17464283]